A KEGG organism pathway
Organism: Streptomyces antimycoticus (Prokaryotes > Bacteria > Actinomycetota > Streptomyces)
Derived from the reference map by orthology, which does not show that the pathway is active here.
Only part of this genome's gene assignments is listed here.

Reaction sequence 1 (genes listed for only part of it):
(1) Sulfur-carrier protein => Adenylyl-[sulfur-carrier protein]. Reaction R07459.
(2) Adenylyl-[sulfur-carrier protein] => Thiocarboxy-[sulfur-carrier protein]. Reaction R07461.
(3) New starting compound: Glycine => Iminoglycine. Glycine + Oxygen <=> Iminoglycine + Hydrogen peroxide (R07463, EC 1.4.3.19). Catalysed by glycine oxidase: thiO (QR300_31365).
(4) 1-Deoxy-D-xylulose 5-phosphate + Iminoglycine + Thiocarboxy-[sulfur-carrier protein] => 2-[(2R,5Z)-2-Carboxy-4-methylthiazol-5(2H)-ylidene]ethyl phosphate. 1-Deoxy-D-xylulose 5-phosphate + Iminoglycine + Thiocarboxy-[sulfur-carrier protein] <=> 2-[(2R,5Z)-2-Carboxy-4-methylthiazol-5(2H)-ylidene]ethyl phosphate + Sulfur-carrier protein + 2 H2O (R10247, EC 2.8.1.10). Catalysed by thiazole synthase: QR300_31355.
(5) 2-[(2R,5Z)-2-Carboxy-4-methylthiazol-5(2H)-ylidene]ethyl phosphate => 2-(2-Carboxy-4-methylthiazol-5-yl)ethyl phosphate. Reaction R09977.
(6) New starting compound: Aminoimidazole ribotide => 4-Amino-2-methyl-5-(phosphooxymethyl)pyrimidine. Aminoimidazole ribotide + S-Adenosyl-L-methionine <=> 4-Amino-2-methyl-5-(phosphooxymethyl)pyrimidine + 5'-Deoxyadenosine + L-Methionine + Formate + CO (R03472, EC 4.1.99.17). Catalysed by phosphomethylpyrimidine synthase: thiC (QR300_22210).
(7) 4-Amino-2-methyl-5-(phosphooxymethyl)pyrimidine => 4-Amino-5-hydroxymethyl-2-methylpyrimidine diphosphate. ATP + 4-Amino-2-methyl-5-(phosphooxymethyl)pyrimidine <=> ADP + 4-Amino-5-hydroxymethyl-2-methylpyrimidine diphosphate (R04509, EC 2.7.4.7). Catalysed by hydroxymethylpyrimidine/phosphomethylpyrimidine kinase: thiD (QR300_13765), thiD (QR300_34585).
(8) 4-Amino-5-hydroxymethyl-2-methylpyrimidine diphosphate + 2-(2-Carboxy-4-methylthiazol-5-yl)ethyl phosphate => Thiamin monophosphate. 4-Amino-5-hydroxymethyl-2-methylpyrimidine diphosphate + 2-(2-Carboxy-4-methylthiazol-5-yl)ethyl phosphate <=> Thiamin monophosphate + Diphosphate + CO2 (R10712, EC 2.5.1.3). Catalysed by thiamine-phosphate pyrophosphorylase: thiE (QR300_31380).
(9) Thiamin monophosphate => Thiamin diphosphate. ATP + Thiamin monophosphate <=> ADP + Thiamin diphosphate (R00617, EC 2.7.4.16). Catalysed by thiamine-monophosphate kinase: QR300_13770.

Reaction sequence 2 (genes listed for only part of it):
(1) 5-(2-Hydroxyethyl)-4-methylthiazole => 4-Methyl-5-(2-phosphooxyethyl)thiazole. Reaction R04448.
(2) New starting compound: 4-Amino-5-hydroxymethyl-2-methylpyrimidine => 4-Amino-2-methyl-5-(phosphooxymethyl)pyrimidine. ATP + 4-Amino-5-hydroxymethyl-2-methylpyrimidine <=> ADP + 4-Amino-2-methyl-5-(phosphooxymethyl)pyrimidine (R03471, EC 2.7.1.49). Catalysed by hydroxymethylpyrimidine/phosphomethylpyrimidine kinase: thiD.
(3) 4-Amino-2-methyl-5-(phosphooxymethyl)pyrimidine => 4-Amino-5-hydroxymethyl-2-methylpyrimidine diphosphate. Reaction R04509 (thiD), as in step 7 of reaction sequence 1.
(4) 4-Amino-5-hydroxymethyl-2-methylpyrimidine diphosphate + 4-Methyl-5-(2-phosphooxyethyl)thiazole => Thiamin monophosphate. 4-Amino-5-hydroxymethyl-2-methylpyrimidine diphosphate + 4-Methyl-5-(2-phosphooxyethyl)thiazole <=> Diphosphate + Thiamin monophosphate (R03223, EC 2.5.1.3). Catalysed by thiamine-phosphate pyrophosphorylase: thiE.

Further reactions:
* Thiamin monophosphate => Thiamine. Thiamin monophosphate + H2O <=> Thiamine + Orthophosphate (R02135, EC 3.1.3.100). Catalysed by ribosome biogenesis GTPase / thiamine phosphate phosphatase: rsgA (QR300_11715), rsgA (QR300_15820).
* Thiamin diphosphate => Thiamin monophosphate. Thiamin diphosphate + H2O <=> Thiamin monophosphate + Orthophosphate (R00615, EC 3.6.1.-). Catalysed by ribosome biogenesis GTPase / thiamine phosphate phosphatase: rsgA.
* Thiamin diphosphate => Thiamin triphosphate. Thiamin diphosphate + ADP <=> Thiamin triphosphate + AMP (R11319, EC 2.7.4.3). Catalysed by adenylate kinase: QR300_11360, QR300_18900.
* Thiamine => 4-Amino-5-hydroxymethyl-2-methylpyrimidine + 5-(2-Hydroxyethyl)-4-methylthiazole. Thiamine + H2O <=> 4-Amino-5-hydroxymethyl-2-methylpyrimidine + 5-(2-Hydroxyethyl)-4-methylthiazole + H+ (R02133, EC 3.5.99.2). Catalysed by thiaminase (transcriptional activator TenA): QR300_01520, QR300_34595.
* 4-Amino-5-aminomethyl-2-methylpyrimidine => 4-Amino-5-hydroxymethyl-2-methylpyrimidine. 4-Amino-5-aminomethyl-2-methylpyrimidine + H2O <=> 4-Amino-5-hydroxymethyl-2-methylpyrimidine + Ammonia (R09993, EC 3.5.99.2). Catalysed by thiaminase (transcriptional activator TenA): QR300_01520, QR300_34595.
* D-Glyceraldehyde 3-phosphate + Pyruvate => 1-Deoxy-D-xylulose 5-phosphate. Pyruvate + D-Glyceraldehyde 3-phosphate <=> 1-Deoxy-D-xylulose 5-phosphate + CO2 (R05636, EC 2.2.1.7). Catalysed by 1-deoxy-D-xylulose-5-phosphate synthase: dxs (QR300_09430), dxs (QR300_12155).
* [Enzyme]-cysteine + L-Cysteine => [Enzyme]-S-sulfanylcysteine. [Enzyme]-cysteine + L-Cysteine <=> [Enzyme]-S-sulfanylcysteine + L-Alanine (R07460, EC 2.8.1.7). Catalysed by cysteine desulfurase: QR300_14160, QR300_31135.

This pathway is Thiamine metabolism - Streptomyces antimycoticus.
KEGG pathway sant00730
Class: Metabolism > Metabolism of cofactors and vitamins
